Organism: Fervidobacterium gondwanense DSM 13020. Proteins placed by automatic annotation (unreviewed entries).

Sub-pathway: L-tryptophan from chorismate
Step 5 of 5: tryptophan synthase (EC 4.2.1.20). Genes: trpB (SAMN02745226_01055, A0A1M7SLL0)
  (1S,2R)-1-C-(indol-3-yl)glycerol 3-phosphate + L-serine = D-glyceraldehyde 3-phosphate + L-tryptophan + H2O [RHEA:10532]

Pathway: L-tryptophan biosynthesis (amino-acid biosynthesis) in Fervidobacterium gondwanense DSM 13020.
